Carbohydrate metabolism > trehalose metabolism > trehalose-6-phosphate phosphatase
Physcomitrium patens, MapMan bin assignment (MapMan store resource 542)

Identifier: 3.3.2
Parent bin: Carbohydrate metabolism > trehalose metabolism

Genes assigned to this bin (7):
- pp3c10_13170v3.1
- pp3c10_23130v3.1
- pp3c12_20050v3.1
- pp3c3_22990v3.1
- pp3c3_25080v3.1
- pp3c4_11080v3.1
- pp3c4_20080v3.1
